Adenosylcobalamin biosynthesis in Candidatus Vecturithrix granuli

Class: Cofactor biosynthesis. Proteins placed by automatic annotation (unreviewed entries).

Sub-pathway: adenosylcobalamin from cob(II)yrinate a,c-diamide
Step 2 of 7: corrinoid adenosyltransferase (EC 2.5.1.17). Genes: U27_03688 (A0A081BWM0)
  2 cob(II)alamin + reduced [electron-transfer flavoprotein] + 2 ATP = 2 adenosylcob(III)alamin + 2 triphosphate + oxidized [electron-transfer flavoprotein] + 3 H(+) [RHEA:28671]
  2 cob(II)yrinate a,c diamide + reduced [electron-transfer flavoprotein] + 2 ATP = 2 adenosylcob(III)yrinate a,c-diamide + 2 triphosphate + oxidized [electron-transfer flavoprotein] + 3 H(+) [RHEA:11528]
